One subsystem of Roseitalea-porphyridii (paromita98/RECONSTRUCTION-OF-GENOME-SCALE-METABOLIC-MODEL), a genome-scale metabolic model of Roseitalea porphyridii: 3 reactions.

- Neu5Ac <-> Pyruvate + N-Acetyl-D-mannosamine in the cytosol. N-Acetylneuraminate pyruvate-lyase (N-acetyl-D-mannosamine-forming) (EC 4.1.3.3), no gene assigned.
- 5-acetamido-3,5-dideoxy-D-glycero-alpha-D-galacto-non-2-ulopyranosonate <-> Pyruvate + N-Acetyl-D-mannosamine in the cytosol. N-Acetylneuraminate pyruvate-lyase (N-acetyl-D-mannosamine-forming) (EC 4.1.3.3), no gene assigned.
- 5-acetamido-3,5-dideoxy-D-glycero-beta-D-galacto-non-2-ulopyranosonate <-> Pyruvate + N-Acetyl-D-mannosamine in the cytosol. N-Acetylneuraminate pyruvate-lyase (N-acetyl-D-mannosamine-forming) (EC 4.1.3.3), no gene assigned.

Subsystem: N-acetylneuraminate and N-acetylmannosamine degradation I